Polypeptide chain elongation in Magnetovibrio blakemorei

Class: Protein biosynthesis. Proteins placed by automatic annotation (unreviewed entries).

Other members. Genes: efp (BEN30_05570, A0A1E5QB34)
